Fatty acid degradation in Phaeosphaeria nodorum (strain SN15 / ATCC MYA-4574 / FGSC 10173)
Subsystem of Path2Models BMID000000140937, a genome-scale metabolic model of Phaeosphaeria nodorum (strain SN15 / ATCC MYA-4574 / FGSC 10173). It holds 27 reactions and 22 genes.
The model assigns no subsystems; reactions are grouped by the KEGG pathway of their KEGG reaction, so a group may be only a fragment of its pathway. Arrows are two-way because the pipeline did not curate directions.

1. (S)-Hydroxydecanoyl-CoA hydro-lyase (MNXR1868_i), EC 4.2.1.17, 4.2.1.74
   H2O + trans-dec-2-enoyl-CoA <-> (S)-3-hydroxydecanoyl-CoA  (intracellular)
   Genes: SNOG_08117
   KEGG R04744

2. (S)-Hydroxyhexanoyl-CoA hydro-lyase (MNXR1866_i), EC 4.2.1.-, 4.2.1.17, 4.2.1.74
   H2O + trans-hex-2-enoyl-CoA <-> (S)-3-hydroxyhexanoyl-CoA  (intracellular)
   Genes: SNOG_08117
   KEGG R04749

3. (S)-3-Hydroxybutanoyl-CoA hydro-lyase (MNXR1863_i), EC 4.2.1.-, 4.2.1.116, 4.2.1.17, 4.2.1.55
   H2O + crotonoyl-CoA(4-) <-> (S)-3-hydroxybutanoyl-CoA(4-)  (intracellular)
   Genes: SNOG_08117
   KEGG R03026

4. (S)-3-Hydroxybutanoyl-CoA:NAD+ oxidoreductase (MNXR2899_i), EC 1.1.1.157, 1.1.1.211, 1.1.1.35
   H(+) + NADH(2-) + acetoacetyl-CoA(4-) <-> (S)-3-hydroxybutanoyl-CoA(4-) + NAD(+)  (intracellular)
   Genes: SNOG_08110
   KEGG R01975

5. primary_alcohol:NAD+ oxidoreductase (MNXR5765_i), EC 1.1.1.1, 1.1.1.71
   H(+) + NADH(2-) + aldehyde <-> NAD(+) + a primary alcohol  (intracellular)
   Genes: SNOG_00802 or SNOG_08675 or SNOG_10173 or SNOG_10471
   KEGG R00623, R07326

6. Aldehyde:NAD+ oxidoreductase (MNXR5569_i), EC 1.2.1.3, 1.2.1.5
   H2O + aldehyde + NAD(+) <-> 2 H(+) + NADH(2-) + fatty acid anion  (intracellular)
   Genes: SNOG_06925 or SNOG_11791
   KEGG R00538, R00631

7. Fatty acid,reduced-flaboprotein:oxygen oxidoreductase (RH-hydroxylating or -epoxidizing) (MNXR59605_i), EC 1.14.14.1
   2-hydroxy fatty acid + H2O + an oxidized flavoprotein <-> a reduced flavoprotein + dioxygen + fatty acid anion  (intracellular)
   Genes: SNOG_15063
   KEGG R04121

8. Butanoyl-CoA:oxygen 2-oxidoreductase (MNXR54960_i), EC 1.3.3.6, 1.3.8.1, 1.3.8.7, 1.3.99.-, 1.3.99.2, 1.3.99.3
   H(+) + crotonoyl-CoA(4-) + FADH2 <-> H(+) + butanoyl-CoA + FAD  (intracellular)
   Genes: SNOG_09179 or SNOG_13221 or SNOG_05063 or SNOG_05259
   KEGG R01175

9. butanoyl-CoA:acetyl-CoA C-butanoyltransferase (MNXR343_i), EC 2.3.1.155, 2.3.1.16, 2.3.1.9
   CoA + 3-oxohexanoyl-CoA <-> acetyl-CoA(4-) + butanoyl-CoA  (intracellular)
   Genes: SNOG_04747 or SNOG_06364 or SNOG_06131 or SNOG_07990
   KEGG R01177

10. Hexanoyl-CoA:acetyl-CoA C-acyltransferase (MNXR344_i), EC 2.3.1.155, 2.3.1.16, 2.3.1.9
   CoA + 3-oxooctanoyl-CoA <-> acetyl-CoA(4-) + hexanoyl-CoA  (intracellular)
   Genes: SNOG_06131 or SNOG_07990
   KEGG R04747

11. Octanoyl-CoA:acetyl-CoA C-acyltransferase (MNXR345_i), EC 2.3.1.155, 2.3.1.16, 2.3.1.9
   CoA + 3-oxodecanoyl-CoA <-> acetyl-CoA(4-) + octanoyl-CoA(4-)  (intracellular)
   Genes: SNOG_06131 or SNOG_07990
   KEGG R03778

12. Decanoyl-CoA:acetyl-CoA C-acyltransferase (MNXR346_i), EC 2.3.1.155, 2.3.1.16, 2.3.1.9
   CoA + 3-oxolauroyl-CoA <-> acetyl-CoA(4-) + decanoyl-CoA  (intracellular)
   Genes: SNOG_06131 or SNOG_07990
   KEGG R04742

13. Lauroyl-CoA:acetyl-CoA C-acyltransferase (MNXR347_i), EC 2.3.1.155, 2.3.1.16, 2.3.1.9
   CoA + 3-oxotetradecanoyl-CoA <-> acetyl-CoA(4-) + lauroyl-CoA(4-)  (intracellular)
   Genes: SNOG_06131 or SNOG_07990
   KEGG R03858

14. myristoyl-CoA:acetylCoA C-myristoyltransferase (MNXR348_i), EC 2.3.1.155, 2.3.1.16, 2.3.1.9
   CoA + 3-oxopalmitoyl-CoA(4-) <-> acetyl-CoA(4-) + myristoyl-CoA(4-)  (intracellular)
   Genes: SNOG_06131 or SNOG_07990
   KEGG R03991

15. Acetyl-CoA:acetyl-CoA C-acetyltransferase (MNXR341_i), EC 2.3.1.16, 2.3.1.9
   CoA + acetoacetyl-CoA(4-) <-> 2 acetyl-CoA(4-)  (intracellular)
   Genes: SNOG_04747 or SNOG_06364
   KEGG R00238

16. Tetradecanoyl-CoA:(acceptor) 2,3-oxidoreductase (MNXR54965_i), EC 1.3.3.6, 1.3.8.7, 1.3.8.8, 1.3.8.9, 1.3.99.-, 1.3.99.13, 1.3.99.3
   H(+) + myristoyl-CoA(4-) + FAD <-> H(+) + FADH2 + trans-tetradec-2-enoyl-CoA  (intracellular)
   Genes: SNOG_09179 or SNOG_13221 or SNOG_05063 or SNOG_05259 or SNOG_02540
   KEGG R03990

17. (S)-3-Hydroxytetradecanoyl-CoA hydro-lyase (MNXR1870_i), EC 4.2.1.17, 4.2.1.74
   H2O + trans-tetradec-2-enoyl-CoA <-> (S)-3-hydroxytetradecanoyl-CoA  (intracellular)
   Genes: SNOG_08117
   KEGG R04740

18. Lauroyl-CoA:(acceptor) 2,3-oxidoreductase (MNXR54964_i), EC 1.3.3.6, 1.3.8.7, 1.3.8.8, 1.3.99.-, 1.3.99.13, 1.3.99.3
   H(+) + lauroyl-CoA(4-) + FAD <-> H(+) + FADH2 + trans-dodec-2-enoyl-CoA(4-)  (intracellular)
   Genes: SNOG_09179 or SNOG_13221 or SNOG_05063 or SNOG_05259 or SNOG_02540
   KEGG R03857

19. (S)-3-Hydroxydodecanoyl-CoA hydro-lyase (MNXR1869_i), EC 4.2.1.17, 4.2.1.74
   H2O + trans-dodec-2-enoyl-CoA(4-) <-> (S)-3-hydroxylauroyl-CoA  (intracellular)
   Genes: SNOG_08117
   KEGG R04170

20. Decanoyl-CoA:(acceptor) 2,3-oxidoreductase (MNXR54963_i), EC 1.3.3.6, 1.3.8.7, 1.3.8.8, 1.3.99.-, 1.3.99.13, 1.3.99.3
   H(+) + FADH2 + trans-dec-2-enoyl-CoA <-> H(+) + decanoyl-CoA + FAD  (intracellular)
   Genes: SNOG_09179 or SNOG_13221 or SNOG_05063 or SNOG_05259 or SNOG_02540
   KEGG R04754

21. Octanoyl-CoA:oxygen 2-oxidoreductase (MNXR54962_i), EC 1.3.3.6, 1.3.8.7, 1.3.8.8, 1.3.99.-, 1.3.99.13, 1.3.99.3
   H(+) + octanoyl-CoA(4-) + FAD <-> H(+) + FADH2 + trans-oct-2-enoyl-CoA  (intracellular)
   Genes: SNOG_09179 or SNOG_13221 or SNOG_05063 or SNOG_05259 or SNOG_02540
   KEGG R03777

22. (S)-Hydroxyoctanoyl-CoA hydro-lyase (MNXR1867_i), EC 4.2.1.17, 4.2.1.74
   H2O + trans-oct-2-enoyl-CoA <-> (S)-3-hydroxyoctanoyl-CoA  (intracellular)
   Genes: SNOG_08117
   KEGG R04746

23. Hexanoyl-CoA:(acceptor) 2,3-oxidoreductase (MNXR54961_i), EC 1.3.3.6, 1.3.8.1, 1.3.8.7, 1.3.8.8, 1.3.99.-, 1.3.99.13, 1.3.99.2, 1.3.99.3
   H(+) + FADH2 + trans-hex-2-enoyl-CoA <-> H(+) + hexanoyl-CoA + FAD  (intracellular)
   Genes: SNOG_09179 or SNOG_13221 or SNOG_05063 or SNOG_05259 or SNOG_02540
   KEGG R04751

24. Glutaryl-CoA:(acceptor) 2,3-oxidoreductase (decarboxylating) (MNXR55598_i), EC 1.3.8.6, 1.3.99.7
   H(+) + CO(2) + crotonoyl-CoA(4-) + FADH2 <-> 2 H(+) + glutaryl-CoA(5-) + FAD  (intracellular)
   Genes: SNOG_02750
   KEGG R02487

25. Palmitoyl-CoA:oxygen 2-oxidoreductase (MNXR54966_i), EC 1.3.3.6, 1.3.8.7, 1.3.8.8, 1.3.8.9, 1.3.99.-, 1.3.99.13, 1.3.99.3
   H(+) + palmitoyl-CoA + FAD <-> H(+) + FADH2 + (E)-hexadec-2-enoyl-CoA  (intracellular)
   Genes: SNOG_09179 or SNOG_13221 or SNOG_05063 or SNOG_05259 or SNOG_02540
   KEGG R01279

26. (S)-3-Hydroxyhexadecanoyl-CoA hydro-lyase (MNXR1871_i), EC 4.2.1.17, 4.2.1.74
   H2O + (E)-hexadec-2-enoyl-CoA <-> (S)-3-hydroxypalmitoyl-CoA  (intracellular)
   Genes: SNOG_08117
   KEGG R04738

27. Palmitate:CoA ligase (AMP-forming) (MNXR2003_i), EC 6.2.1.12, 6.2.1.3
   diphosphate(3-) + AMP + palmitoyl-CoA <-> palmitate + CoA + ATP  (intracellular)
   Genes: SNOG_01812 or SNOG_13642 or SNOG_05873
   KEGG R01280

Genes: SNOG_08117, SNOG_09179, SNOG_13221, SNOG_05063, SNOG_05259, SNOG_04747, SNOG_06364, SNOG_06131, SNOG_07990, SNOG_02540, SNOG_00802, SNOG_08675, SNOG_10173, SNOG_10471, SNOG_02750, SNOG_06925, SNOG_11791, SNOG_15063, SNOG_01812, SNOG_13642, SNOG_05873, SNOG_08110